One subsystem of EMBL GEMs Spirochaeta africana DSM 8902, a genome-scale metabolic model of Spirochaeta africana DSM 8902: 6 reactions and 7 genes.
The model file names no subsystems; reactions are grouped by the subsystem or pathway that their identifiers have in BiGG, VMH, KEGG or MetaCyc, so a group may be only a fragment of its pathway.

1. Quinon:iron(III) oxidoreductase
   2 Fe3+ [extracellular space] + Ubiquinol [cytosol] => 2 Fe2+ [extracellular space] + 2 H+ [extracellular space] + Ubiquinone [cytosol]

2. NADH dehydrogenase
   3 H+ [cytosol] + NADH [cytosol] + Ubiquinone [cytosol] => NAD+ [cytosol] + 2 H+ [extracellular space] + Ubiquinol [cytosol]
   Genes: WP_014455792.1 or WP_014456421.1 or WP_014456422.1

3. Ferredoxin NADH linked hydrogenase
   3 H+ + NADH + Ferredoxin (reduced form 4:2) => 2 H2 + NAD+ + Ferredoxin (oxidized form 4:2)  (cytosol)
   Genes: WP_014455790.1 and WP_014456418.1 and WP_014456421.1

4. Ferredoxin NADPH linked hydrogenase
   2 H2 + NADP+ + Ferredoxin (oxidized form 4:2) <=> 3 H+ + NADPH + Ferredoxin (reduced form 4:2)  (cytosol)
   Genes: WP_014455790.1 and WP_014456418.1 and WP_014456421.1

5. Rubredoxin oxidoreductase
   NADH + 2 Rubredoxin oxidized => H+ + NAD+ + 2 Rubredoxin reduced  (cytosol)
   Genes: WP_014454814.1 and WP_014455855.1

6. Rubredoxin oxygen reductase
   4 H+ + O2 + 4 Rubredoxin reduced => 2 H2O + 4 Rubredoxin oxidized  (cytosol)

Subsystem: Energy Metabolism